Menaquinone biosynthesis in Massilia putida 6NM-7

Genome GCF_001941825.1 (Betaproteobacteria); 5 of 12 orthologous groups present.

- MenH, 2-succinyl-6-hydroxy-2,4-cyclohexadiene-1-carboxylate synthase (COG0596; EC 4.2.99.20): BVG12_RS00675 (WP_075790700.1, 297 aa), BVG12_RS01350 (WP_075790821.1, 291 aa), BVG12_RS01390 (WP_169926772.1, 265 aa), BVG12_RS02235 (WP_075791028.1, 272 aa), BVG12_RS02245 (WP_075790961.1, 277 aa), BVG12_RS02860 (WP_075791102.1, 269 aa), BVG12_RS03360 (WP_229503789.1, 316 aa), BVG12_RS04000 (WP_075791280.1, 279 aa), BVG12_RS04365 (WP_075791345.1, 343 aa), BVG12_RS04390 (WP_075791350.1, 311 aa), BVG12_RS04900 (WP_075791437.1, 327 aa), BVG12_RS05520 (WP_075791544.1, 332 aa), BVG12_RS06500 (WP_075791714.1, 420 aa), BVG12_RS06885 (WP_075791781.1, 264 aa), BVG12_RS07570 (WP_075796250.1, 331 aa), BVG12_RS08670 (WP_075792036.1, 292 aa), BVG12_RS08725 (WP_075792047.1, 260 aa), BVG12_RS09645 (WP_075792207.1, 297 aa), BVG12_RS11575 (WP_083684933.1, 282 aa), BVG12_RS13025 (WP_075792752.1, 292 aa), BVG12_RS14685 (WP_075793038.1, 314 aa), BVG12_RS17510 (WP_075793513.1, 267 aa), BVG12_RS17825 (WP_075793566.1, 364 aa), BVG12_RS20135 (WP_229503665.1, 278 aa), BVG12_RS20535 (WP_075794024.1, 318 aa), BVG12_RS22135 (WP_075794277.1, 259 aa), BVG12_RS23130 (WP_075794449.1, 231 aa), BVG12_RS23195 (WP_075794460.1, 332 aa), BVG12_RS23215 (WP_075794463.1, 311 aa), BVG12_RS23265 (WP_075794472.1, 268 aa), BVG12_RS23585 (WP_075796522.1, 278 aa), BVG12_RS24030 (WP_229503700.1, 357 aa), BVG12_RS28475 (WP_218921034.1, 422 aa), BVG12_RS29570 (WP_075795526.1, 290 aa), BVG12_RS30875 (WP_075795741.1, 283 aa), BVG12_RS30900 (WP_075795744.1, 259 aa), BVG12_RS33105 (WP_075796124.1, 277 aa), BVG12_RS34890 (WP_075790715.1, 301 aa)
- MenE/FadK, O-succinylbenzoic acid-CoA ligase (COG0318; EC 6.2.1.26): BVG12_RS00570 (WP_075790682.1, 543 aa), BVG12_RS00680 (WP_075790701.1, 544 aa), BVG12_RS00750 (WP_075790714.1, 518 aa), BVG12_RS00920 (WP_075790746.1, 543 aa), BVG12_RS01420 (WP_169926773.1, 506 aa), BVG12_RS01565 (WP_083684357.1, 511 aa), BVG12_RS03555 (WP_075791206.1, 554 aa), BVG12_RS06460 (WP_229503975.1, 620 aa), BVG12_RS15370 (WP_075793160.1, 502 aa), BVG12_RS18125 (WP_075793625.1, 559 aa), BVG12_RS18130 (WP_075793626.1, 560 aa), BVG12_RS20740 (WP_075794061.1, 523 aa), BVG12_RS31010 (WP_075795762.1, 517 aa), BVG12_RS31805 (WP_075796686.1, 558 aa)
- FadM, 1,4-dihydroxy-2-naphthoyl-CoA hydrolase (COG0824; EC 3.1.2.28): BVG12_RS08720 (WP_075792046.1, 139 aa), BVG12_RS22895 (WP_075794412.1, 147 aa), BVG12_RS28870 (WP_083685495.1, 134 aa)
- Add, 6-amino-6-deoxyfutalosine deaminase (COG1816; EC 3.5.4.40): BVG12_RS14245 (WP_075792963.1, 338 aa), BVG12_RS25215 (WP_075794783.1, 496 aa)
- MtnN, Futalosine hydrolase (COG0775; EC 3.2.2.26): BVG12_RS20100 (WP_075793949.1, 265 aa)
Not found in this genome: MenF (COG1169), MenD (COG1165), MenC (COG1441), MenB (COG0447), MenA (COG1575), MqnA (COG1427), MqnD (COG2107)
